L-valine degradation in Esox lucius

Class: Amino-acid degradation. Proteins placed by automatic annotation (unreviewed entries).

Member: 3-hydroxyisobutyrate dehydrogenase (EC 1.1.1.31). Genes: ENSELUG00000005263.3 (A0A3P8XLJ0), ENSELUG00000007803.3 (A0A3P8XTA0)
  3-hydroxy-2-methylpropanoate + NAD(+) = 2-methyl-3-oxopropanoate + NADH + H(+) [RHEA:17681]
Member: 3-hydroxyisobutyryl-CoA hydrolase (EC 3.1.2.4). Genes: HIBCH (A0A3P8YBR5)
  3-hydroxy-2-methylpropanoyl-CoA + H2O = 3-hydroxy-2-methylpropanoate + CoA + H(+) [RHEA:20888]
Other members. Genes: ENSELUG00000007803.3 (A0A6Q2Y2P4)
